MapMan bin: Phytohormone action > brassinosteroid > perception and signal transduction > receptor complex > signalling protein kinase (BSK)
Species: Oropetium thomaeum
Database: MapMan bin assignment (PLAZA 5.0)
Identifier: 11.3.2.1.4
Parent bin: Phytohormone action > brassinosteroid > perception and signal transduction > receptor complex

Genes assigned to this bin (5):
Ot_Chr1_g20108, Ot_Chr1_gn31034, Ot_Chr4_g23675, Ot_Chr4_gn35312, Ot_Un91_g02135
